MapMan bin: Protein homeostasis > ubiquitin-proteasome system > ubiquitin-fold protein conjugation > Cullin-based ubiquitylation complexes > CUL4-DDB1 E3 ubiquitin ligase complexes > substrate adaptor activities
Species: Salvia bowleyana
Database: MapMan bin assignment (PLAZA 5.0)
Identifier: 19.2.2.8.3.4
Parent bin: Protein homeostasis > ubiquitin-proteasome system > ubiquitin-fold protein conjugation > Cullin-based ubiquitylation complexes > CUL4-DDB1 E3 ubiquitin ligase complexes
Child terms with annotated genes: Protein homeostasis > ubiquitin-proteasome system > ubiquitin-fold protein conjugation > Cullin-based ubiquitylation complexes > CUL4-DDB1 E3 ubiquitin ligase complexes > substrate adaptor activities > substrate adaptor (OZS3) (1); Protein homeostasis > ubiquitin-proteasome system > ubiquitin-fold protein conjugation > Cullin-based ubiquitylation complexes > CUL4-DDB1 E3 ubiquitin ligase complexes > substrate adaptor activities > substrate adaptor (ABD1) (2); Protein homeostasis > ubiquitin-proteasome system > ubiquitin-fold protein conjugation > Cullin-based ubiquitylation complexes > CUL4-DDB1 E3 ubiquitin ligase complexes > substrate adaptor activities > COP1-SPA substrate adaptor subcomplex (2)

Protein homeostasis > ubiquitin-proteasome system > ubiquitin-fold protein conjugation > Cullin-based ubiquitylation complexes > CUL4-DDB1 E3 ubiquitin ligase complexes > substrate adaptor activities > substrate adaptor (OZS3) (1):
- SalBow4G1671

Protein homeostasis > ubiquitin-proteasome system > ubiquitin-fold protein conjugation > Cullin-based ubiquitylation complexes > CUL4-DDB1 E3 ubiquitin ligase complexes > substrate adaptor activities > substrate adaptor (ABD1) (2):
SalBow1G8665, SalBow3G0887

Protein homeostasis > ubiquitin-proteasome system > ubiquitin-fold protein conjugation > Cullin-based ubiquitylation complexes > CUL4-DDB1 E3 ubiquitin ligase complexes > substrate adaptor activities > COP1-SPA substrate adaptor subcomplex (2):
- SalBow7G3730
- SalBow8G3076
